Organism: Ktedonosporobacter rubrisoli. Proteins placed by automatic annotation (unreviewed entries).

Sub-pathway: L-homoserine from L-aspartate
Step 1 of 3: aspartate kinase (EC 2.7.2.4). Genes: EPA93_25980 (A0A4P6JV21)
  L-aspartate + ATP = 4-phospho-L-aspartate + ADP [RHEA:23776]
Step 3 of 3: homoserine dehydrogenase (EC 1.1.1.3). Genes: EPA93_00530 (A0A4P6JHR2), EPA93_19295 (A0A4P6JS56)
  L-homoserine + NADP(+) = L-aspartate 4-semialdehyde + NADPH + H(+) [RHEA:15761]

Sub-pathway: L-methionine from L-homocysteine (MetE route)
Step 1 of 1: 5-methyltetrahydropteroyltriglutamate--homocysteine S-methyltransferase (EC 2.1.1.14). Genes: metE (EPA93_47520, A0A4P6K5Q0)
  5-methyltetrahydropteroyltri-L-glutamate + L-homocysteine = tetrahydropteroyltri-L-glutamate + L-methionine [RHEA:21196]

Sub-pathway: L-methionine from L-homocysteine (MetH route)
Step 1 of 1: methionine synthase (EC 2.1.1.13). Genes: metH (EPA93_40075, A0A4P6K191)
  (6S)-5-methyl-5,6,7,8-tetrahydrofolate + L-homocysteine = (6S)-5,6,7,8-tetrahydrofolate + L-methionine [RHEA:11172]

Sub-pathway: O-acetyl-L-homoserine from L-homoserine
Step 1 of 1: homoserine O-acetyltransferase (EC 2.3.1.31). Genes: metXA (EPA93_25970, A0A4P6JV57)
  L-homoserine + acetyl-CoA = O-acetyl-L-homoserine + CoA [RHEA:13701]

Pathway: L-methionine biosynthesis via de novo pathway (amino-acid biosynthesis) in Ktedonosporobacter rubrisoli.
